EMBL GEMs Tetragenococcus muriaticus DSM 15685: Transport, Inner Membrane
Organism: Tetragenococcus muriaticus DSM 15685
56 reactions and 18 genes.
The model file names no subsystems; reactions are grouped by the subsystem or pathway that their identifiers have in BiGG, VMH, KEGG or MetaCyc, so a group may be only a fragment of its pathway.

- (R)-Propane-1,2-diol [periplasm] ⇌ (R)-Propane-1,2-diol [cytosol]. (R)-Propane-1,2-diol facilitated transport (periplasm), no gene assigned.
- ATP [cytosol] + H2O [cytosol] + 1,4-alpha-D-glucan [periplasm] → 1,4-alpha-D-glucan [cytosol] + ADP [cytosol] + H+ [cytosol] + Phosphate [cytosol]. 1,4-alpha-D-glucan transport via ABC system (periplasm), no gene assigned.
- 2-dodecanoyl-sn-glycerol 3-phosphate [periplasm] → 2-dodecanoyl-sn-glycerol 3-phosphate [cytosol]. 2-Acyl-sn-glycero-3-phosphatidate (n-C12:0) transporter via facilitated diffusion (periplasm), no gene assigned.
- 2-tetradecanoyl-sn-glycerol 3-phosphate [periplasm] → 2-tetradecanoyl-sn-glycerol 3-phosphate [cytosol]. 2-Acyl-sn-glycero-3-phosphatidate (n-C14:0) transporter via facilitated diffusion (periplasm), no gene assigned.
- 2-hexadecanoyl-sn-glycerol 3-phosphate [periplasm] → 2-hexadecanoyl-sn-glycerol 3-phosphate [cytosol]. 2-Acyl-sn-glycero-3-phosphatidate (n-C16:0) transporter via facilitated diffusion (periplasm), no gene assigned.
- 2-hexadec-9-enoyl-sn-glycerol 3-phosphate [periplasm] → 2-hexadec-9-enoyl-sn-glycerol 3-phosphate [cytosol]. 2-Acyl-sn-glycero-3-phosphatidate (n-C16:1) transporter via facilitated diffusion (periplasm), no gene assigned.
- 2-octadecanoyl-sn-glycerol 3-phosphate [periplasm] → 2-octadecanoyl-sn-glycerol 3-phosphate [cytosol]. 2-Acyl-sn-glycero-3-phosphatidate (n-C18:0) transporter via facilitated diffusion (periplasm), no gene assigned.
- 2-octadec-11-enoyl-sn-glycerol 3-phosphate [periplasm] → 2-octadec-11-enoyl-sn-glycerol 3-phosphate [cytosol]. 2-Acyl-sn-glycero-3-phosphatidate (n-C18:1) transporter via facilitated diffusion (periplasm), no gene assigned.
- 2-Acyl-sn-glycero-3-phosphoethanolamine (n-C12:0) [periplasm] → 2-Acyl-sn-glycero-3-phosphoethanolamine (n-C12:0) [cytosol]. 2-Acyl-sn-glycero-3-phosphoethanolamine (n-C12:0) transporter via facilitated diffusion (periplasm), no gene assigned.
- 2-Acyl-sn-glycero-3-phosphoethanolamine (n-C14:0) [periplasm] → 2-Acyl-sn-glycero-3-phosphoethanolamine (n-C14:0) [cytosol]. 2-Acyl-sn-glycero-3-phosphoethanolamine (n-C14:0) transporter via facilitated diffusion (periplasm), no gene assigned.
- 2-Acyl-sn-glycero-3-phosphoethanolamine (n-C14:1) [periplasm] → 2-Acyl-sn-glycero-3-phosphoethanolamine (n-C14:1) [cytosol]. 2-Acyl-sn-glycero-3-phosphoethanolamine (n-C14:1) transporter via facilitated diffusion (periplasm), no gene assigned.
- 2-Acyl-sn-glycero-3-phosphoethanolamine (n-C16:0) [periplasm] → 2-Acyl-sn-glycero-3-phosphoethanolamine (n-C16:0) [cytosol]. 2-Acyl-sn-glycero-3-phosphoethanolamine (n-C16:0) transporter via facilitated diffusion (periplasm), no gene assigned.
- 2-Acyl-sn-glycero-3-phosphoethanolamine (n-C16:1) [periplasm] → 2-Acyl-sn-glycero-3-phosphoethanolamine (n-C16:1) [cytosol]. 2-Acyl-sn-glycero-3-phosphoethanolamine (n-C16:1) transporter via facilitated diffusion (periplasm), no gene assigned.
- 2-Acyl-sn-glycero-3-phosphoethanolamine (n-C18:0) [periplasm] → 2-Acyl-sn-glycero-3-phosphoethanolamine (n-C18:0) [cytosol]. 2-Acyl-sn-glycero-3-phosphoethanolamine (n-C18:0) transporter via facilitated diffusion (periplasm), no gene assigned.
- 2-Acyl-sn-glycero-3-phosphoglycerol (n-C18:1) [periplasm] → 2-Acyl-sn-glycero-3-phosphoglycerol (n-C18:1) [cytosol]. 2-Acyl-sn-glycero-3-phosphoglycerol (n-C18:1) transporter via facilitated diffusion (periplasm), no gene assigned.
- H+ [periplasm] + 2-Dehydro-D-gluconate [periplasm] → H+ [cytosol] + 2-Dehydro-D-gluconate [cytosol]. 2DHGLCNkt tpp, no gene assigned.
- Adenosine [periplasm] + H+ [periplasm] ⇌ Adenosine [cytosol] + H+ [cytosol]. Adenosine transport in via proton symport (periplasm), encoded by WP_038024117.1.
- L-Arabinose [cytosol] + H+ [periplasm] → H+ [cytosol] + L-Arabinose [periplasm]. L-arabinose transport via proton antiport (periplasm), encoded by WP_028790994.1.
- Ornithine [cytosol] + L-Arginine [periplasm] ⇌ L-Arginine [cytosol] + Ornithine [periplasm]. Arginine/ornithine antiporter (periplasm), encoded by WP_013650697.1.
- Phosphoenolpyruvate [cytosol] + Cellobiose [extracellular space] → Pyruvate [cytosol] + 6pgg c [cytosol]. Cellobiose transport via PEPPyr PTS, encoded by (WP_028789645.1 and WP_028790440.1 and WP_028790441.1) or (WP_028789645.1 and WP_028789859.1 and WP_028789860.1 and WP_028790440.1 and WP_028790441.1).
- H+ [periplasm] + Pyruvate [periplasm] ⇌ H+ [cytosol] + Pyruvate [cytosol]. Pyruvate reversible transport via proton symport (periplasm), no gene assigned.
- L-Carnitine [periplasm] + H+ [periplasm] ⇌ L-Carnitine [cytosol] + H+ [cytosol]. L-carnitine outward transport (H+ antiport), no gene assigned.
- ATP [cytosol] + L-Cysteine [cytosol] + H2O [cytosol] → ADP [cytosol] + H+ [cytosol] + Phosphate [cytosol] + L-Cysteine [periplasm]. L-cysteine export via ABC system (cytoplasm to periplasm) (EC 3.6.3.21), encoded by WP_028790305.1 and WP_028790306.1.
- Cytidine [periplasm] + H+ [periplasm] ⇌ Cytidine [cytosol] + H+ [cytosol]. Cytidine transport in via proton symport (periplasm), encoded by WP_038024117.1.
- Deoxyadenosine [periplasm] + H+ [periplasm] → Deoxyadenosine [cytosol] + H+ [cytosol]. Deoxyadenosine transport in via proton symport (periplasm), encoded by WP_038024117.1.
- Deoxycytidine [periplasm] + H+ [periplasm] → Deoxycytidine [cytosol] + H+ [cytosol]. Deoxycytidine transport in via proton symport (periplasm), encoded by WP_038024117.1.
- H+ [periplasm] + Deoxyribose [periplasm] ⇌ H+ [cytosol] + Deoxyribose [cytosol]. Deoxy D ribose transport via proton symport periplasm, encoded by WP_028791053.1.
- Deoxyuridine [periplasm] + H+ [periplasm] → Deoxyuridine [cytosol] + H+ [cytosol]. Deoxyuridine transport in via proton symport (periplasm), encoded by WP_038024117.1.
- Fumarate [periplasm] + 3 H+ [periplasm] → Fumarate [cytosol] + 3 H+ [cytosol]. Fumarate transport via proton symport (3 H) (periplasm), encoded by WP_028790938.1.
- Succinate [cytosol] + Fumarate [periplasm] ⇌ Fumarate [cytosol] + Succinate [periplasm]. Succinate:fumarate antiporter (periplasm), encoded by WP_028790938.1.
- D-Gluconate [periplasm] + H+ [periplasm] ⇌ D-Gluconate [cytosol] + H+ [cytosol]. D-gluconate transport via proton symport, reversible (periplasm), encoded by WP_028790432.1.
- H2O [periplasm] ⇌ H2O [cytosol]. H2O transport via diffusion (periplasm), spontaneous (no gene).
- 3-hydroxycinnamic acid [periplasm] + H+ [periplasm] ⇌ 3-hydroxycinnamic acid [cytosol] + H+ [cytosol]. 3-hydroxycinnamic acid transport via proton symport, reversible (periplasm), encoded by WP_051176641.1.
- Lactose [cytosol] + H+ [periplasm] → H+ [cytosol] + Lactose [periplasm]. Lactose transport via proton aniport (periplasm), encoded by WP_028790994.1.
- ATP [cytosol] + H2O [cytosol] + 1,2-didodecanoyl-sn-glycerol 3-phosphate [cytosol] → ADP [cytosol] + H+ [cytosol] + Phosphate [cytosol] + 1,2-didodecanoyl-sn-glycerol 3-phosphate [periplasm]. Phosphatidate transport via ABC system (n-C12:0, periplasm), encoded by WP_028791160.1 or WP_081675742.1.
- ATP [cytosol] + H2O [cytosol] + 1,2-ditetradecanoyl-sn-glycerol 3-phosphate [cytosol] → ADP [cytosol] + H+ [cytosol] + Phosphate [cytosol] + 1,2-ditetradecanoyl-sn-glycerol 3-phosphate [periplasm]. Phosphatidate transport via ABC system (n-C14:0, periplasm), encoded by WP_028791160.1 or WP_081675742.1.
- ATP [cytosol] + H2O [cytosol] + 1,2-dihexadecanoyl-sn-glycerol 3-phosphate [cytosol] → ADP [cytosol] + H+ [cytosol] + Phosphate [cytosol] + 1,2-dihexadecanoyl-sn-glycerol 3-phosphate [periplasm]. Phosphatidate transport via ABC system (n-C16:0, periplasm), encoded by WP_028791160.1 or WP_081675742.1.
- ATP [cytosol] + H2O [cytosol] + 1,2-dihexadec-9-enoyl-sn-glycerol 3-phosphate [cytosol] → ADP [cytosol] + H+ [cytosol] + Phosphate [cytosol] + 1,2-dihexadec-9-enoyl-sn-glycerol 3-phosphate [periplasm]. Phosphatidate transport via ABC system (n-C16:1, periplasm), encoded by WP_028791160.1 or WP_081675742.1.
- ATP [cytosol] + H2O [cytosol] + 1,2-dioctadecanoyl-sn-glycerol 3-phosphate [cytosol] → ADP [cytosol] + H+ [cytosol] + Phosphate [cytosol] + 1,2-dioctadecanoyl-sn-glycerol 3-phosphate [periplasm]. Phosphatidate transport via ABC system (n-C18:0, periplasm), encoded by WP_028791160.1 or WP_081675742.1.
- ATP [cytosol] + H2O [cytosol] + 1,2-dioctadec-11-enoyl-sn-glycerol 3-phosphate [cytosol] → ADP [cytosol] + H+ [cytosol] + Phosphate [cytosol] + 1,2-dioctadec-11-enoyl-sn-glycerol 3-phosphate [periplasm]. Phosphatidate transport via ABC system (n-C18:1, periplasm), encoded by WP_028791160.1 or WP_081675742.1.
- ATP [cytosol] + H2O [cytosol] + Phosphatidylethanolamine (didodecanoyl, n-C12:0) [cytosol] → ADP [cytosol] + H+ [cytosol] + Phosphate [cytosol] + Phosphatidylethanolamine (didodecanoyl, n-C12:0) [periplasm]. Phosphatidylethanolamine transport via ABC system (n-C12:0, periplasm), encoded by WP_028791160.1 or WP_081675742.1.
- ATP [cytosol] + H2O [cytosol] + Phosphatidylethanolamine (ditetradecanoyl, n-C14:0) [cytosol] → ADP [cytosol] + H+ [cytosol] + Phosphate [cytosol] + Phosphatidylethanolamine (ditetradecanoyl, n-C14:0) [periplasm]. Phosphatidylethanolamine transport via ABC system (n-C14:0, periplasm), encoded by WP_028791160.1 or WP_081675742.1.
- ATP [cytosol] + H2O [cytosol] + Phosphatidylethanolamine (ditetradec-7-enoyl, n-C14:1) [cytosol] → ADP [cytosol] + H+ [cytosol] + Phosphate [cytosol] + Phosphatidylethanolamine (ditetradec-7-enoyl, n-C14:1) [periplasm]. Phosphatidylethanolamine transport via ABC system (n-C14:1, periplasm), encoded by WP_028791160.1 or WP_081675742.1.
- ATP [cytosol] + H2O [cytosol] + Phosphatidylethanolamine (dihexadecanoyl, n-C16:0) [cytosol] → ADP [cytosol] + H+ [cytosol] + Phosphate [cytosol] + Phosphatidylethanolamine (dihexadecanoyl, n-C16:0) [periplasm]. Phosphatidylethanolamine transport via ABC system (n-C16:0, periplasm), encoded by WP_028791160.1 or WP_081675742.1.
- ATP [cytosol] + H2O [cytosol] + Phosphatidylethanolamine (dihexadec-9enoyl, n-C16:1) [cytosol] → ADP [cytosol] + H+ [cytosol] + Phosphate [cytosol] + Phosphatidylethanolamine (dihexadec-9enoyl, n-C16:1) [periplasm]. Phosphatidylethanolamine transport via ABC system (n-C16:1, periplasm), encoded by WP_028791160.1 or WP_081675742.1.
- ATP [cytosol] + H2O [cytosol] + Phosphatidylethanolamine (dioctadecanoyl, n-C18:0) [cytosol] → ADP [cytosol] + H+ [cytosol] + Phosphate [cytosol] + Phosphatidylethanolamine (dioctadecanoyl, n-C18:0) [periplasm]. Phosphatidylethanolamine transport via ABC system (n-C18:0, periplasm), encoded by WP_028791160.1 or WP_081675742.1.
- ATP [cytosol] + H2O [cytosol] + Phosphatidylglycerol (dioctadec-11-enoyl, n-C18:1) [cytosol] → ADP [cytosol] + H+ [cytosol] + Phosphate [cytosol] + Phosphatidylglycerol (dioctadec-11-enoyl, n-C18:1) [periplasm]. Phosphatidylglycerol transport via ABC system (n-C18:1, periplasm), encoded by WP_028791160.1 or WP_081675742.1.
- H+ [periplasm] + Thymidine [periplasm] ⇌ H+ [cytosol] + Thymidine [cytosol]. Thymidine transport in via proton symport (periplasm), encoded by WP_038024117.1.
- Phosphoenolpyruvate [cytosol] + Trehalose [periplasm] → Pyruvate [cytosol] + Alpha,alpha'-Trehalose 6-phosphate [cytosol]. Trehalose transport via PEP:Pyr PTS (periplasm) (EC 2.7.1.69), encoded by WP_028790773.1.
- H+ [periplasm] + Uridine [periplasm] ⇌ H+ [cytosol] + Uridine [cytosol]. Uridine transport in via proton symport (periplasm), encoded by WP_038024117.1.
- ATP [cytosol] + H2O [cytosol] + D Arabinose [periplasm] → ADP [cytosol] + H+ [cytosol] + Phosphate [cytosol] + D Arabinose [cytosol]. D-arabinose transport via ABC system (periplasm), no gene assigned.
- H+ [periplasm] + D Arabinose [cytosol] → H+ [cytosol] + D Arabinose [periplasm]. D-arabinose transport via proton antiport (periplasm), encoded by WP_028789822.1 or WP_028790994.1.
- ATP [cytosol] + Reduced glutathione [cytosol] + H2O [cytosol] → ADP [cytosol] + H+ [cytosol] + Phosphate [cytosol] + Reduced glutathione [periplasm]. Glutathione export via ABC system (cytoplasm to periplasm), encoded by WP_028790305.1 and WP_028790306.1.
- ATP [cytosol] + H2O [cytosol] + Reduced glutathione [periplasm] → ADP [cytosol] + Reduced glutathione [cytosol] + H+ [cytosol] + Phosphate [cytosol]. Reduced glutathione via ABC system (periplasm), no gene assigned.
- H+ [periplasm] + Melibiose [periplasm] → H+ [cytosol] + Melibiose [cytosol]. Melibiose transport in via symport (periplasm), no gene assigned.
- Melibiose [cytosol] + H+ [periplasm] → H+ [cytosol] + Melibiose [periplasm]. Melibiose transport in via antiport (periplasm), encoded by WP_028790994.1.